Pathway: RNA degradation - Flavobacterium galactosidilyticum
KEGG pathway fgc03018
Organism: Flavobacterium galactosidilyticum (Prokaryotes > Bacteria > Bacteroidota > Flavobacterium)
Projected from a reference pathway through KEGG orthologs, so not all of it need apply to this organism.
Class: Genetic Information Processing > Folding, sorting and degradation

## Genes
  eno (LNP27_01340): (GenBank) phosphopyruvate hydratase [K01689; EC 4.2.1.11]
  LNP27_06660: polyribonucleotide nucleotidyltransferase [K00962; EC 2.7.7.8]
  LNP27_08730: DEAD/DEAH box helicase [K11927; EC 5.6.2.7]
  LNP27_10595: DEAD/DEAH box helicase [K11927; EC 5.6.2.7]
  LNP27_13480: DEAD/DEAH box helicase [K11927; EC 5.6.2.7]
  rnr (LNP27_03855): (GenBank) ribonuclease R [K12573; EC 3.1.13.1]
  LNP27_05540: DEAD/DEAH box helicase [K05592; EC 5.6.2.7]
  recQ (LNP27_07205): (GenBank) DNA helicase RecQ [K03654; EC 5.6.2.4]
  recQ (LNP27_11415): (GenBank) DNA helicase RecQ [K03654; EC 5.6.2.4]
  LNP27_14515: RecQ family ATP-dependent DNA helicase [K03654; EC 5.6.2.4]
  rho (LNP27_08075): (GenBank) transcription termination factor Rho [K03628]
  rny (LNP27_14460): (GenBank) ribonuclease Y [K18682; EC 3.1.-.-]
  pfkA (LNP27_12815): (GenBank) 6-phosphofructokinase [K00850; EC 2.7.1.11]
  dnaK (LNP27_10730): (GenBank) molecular chaperone DnaK [K04043]
  groL (LNP27_06730): (GenBank) chaperonin GroEL [K04077; EC 5.6.1.7]
  ppk1 (LNP27_08975): (GenBank) polyphosphate kinase 1 [K00937; EC 2.7.4.1]
